Protoporphyrin-IX biosynthesis in Thermoflavimicrobium dichotomicum

Class: Porphyrin-containing compound metabolism. Proteins placed by automatic annotation (unreviewed entries).

Sub-pathway: 5-aminolevulinate from L-glutamyl-tRNA(Glu)
Step 1 of 2: glutamyl-tRNA reductase (EC 1.2.1.70). Genes: hemA (SAMN05421852_10968, A0A1I3R784)
  (S)-4-amino-5-oxopentanoate + tRNA(Glu) + NADP(+) = L-glutamyl-tRNA(Glu) + NADPH + H(+) [RHEA:12344]
Step 2 of 2: glutamate-1-semialdehyde 2,1-aminomutase (EC 5.4.3.8). Genes: hemL (SAMN05421852_10120, A0A1I3JD30), hemL (SAMN05421852_10962, A0A1I3R9K0)
  (S)-4-amino-5-oxopentanoate = 5-aminolevulinate [RHEA:14265]

Sub-pathway: coproporphyrinogen-III from 5-aminolevulinate
Step 1 of 4: porphobilinogen synthase (EC 4.2.1.24). Genes: SAMN05421852_10963 (A0A1I3RAL8)
  2 5-aminolevulinate = porphobilinogen + 2 H2O + H(+) [RHEA:24064]
Step 4 of 4: uroporphyrinogen decarboxylase (EC 4.1.1.37). Genes: hemE (SAMN05421852_11185, A0A1I3RXW4)
  uroporphyrinogen III + 4 H(+) = coproporphyrinogen III + 4 CO2 [RHEA:19865]
